RNA biosynthesis > transcriptional regulation > transcription factor (CAMTA)
Cucumis sativus, MapMan bin assignment (MapMan store resource 536)

Identifier: 15.5.26
Parent bin: RNA biosynthesis > transcriptional regulation

Genes assigned to this bin (5):
- csav3_6g022470
- csav3_6g008250
- csav3_4g025820
- csav3_7g006500
- csav3_1g032530
